Glycine, serine and threonine metabolism - Minicystis rosea
KEGG pathway mrm00260
Organism: Minicystis rosea (Prokaryotes > Bacteria > Myxococcota > Minicystis)
Derived from the reference map by orthology, which does not show that the pathway is active here.
Class: Metabolism > Amino acid metabolism

Serine is derived from 3-phospho-D-glycerate, an intermediate of glycolysis, and glycine is derived from serine. Threonine is an essential amino acid, which animals cannot synthesize. In bacteria and plants, threonine is derived from aspartate.

## Threonine biosynthesis, aspartate => homoserine => threonine (module M00018, complete in this genome)
1. L-Aspartate => 4-Phospho-L-aspartate. ATP + L-Aspartate <=> ADP + 4-Phospho-L-aspartate (R00480, EC 2.7.2.4). Catalysed by aspartate kinase: A7982_10892, A7982_11740, A7982_05940.
2. 4-Phospho-L-aspartate => L-Aspartate 4-semialdehyde. L-Aspartate 4-semialdehyde + Orthophosphate + NADP+ <=> 4-Phospho-L-aspartate + NADPH + H+ (R02291, EC 1.2.1.11). Catalysed by aspartate-semialdehyde dehydrogenase: A7982_03170.
3. L-Aspartate 4-semialdehyde <=> L-Homoserine. L-Homoserine + NAD+ <=> L-Aspartate 4-semialdehyde + NADH + H+ (R01773, EC 1.1.1.3). Catalysed by homoserine dehydrogenase: A7982_06651. Alternatively: L-Homoserine + NADP+ <=> L-Aspartate 4-semialdehyde + NADPH + H+ (R01775, EC 1.1.1.3). Catalysed by homoserine dehydrogenase: A7982_06651.
4. L-Homoserine => O-Phospho-L-homoserine. ATP + L-Homoserine <=> ADP + O-Phospho-L-homoserine (R01771, EC 2.7.1.39). Catalysed by homoserine kinase type II: A7982_10688.
5. O-Phospho-L-homoserine => L-Threonine. O-Phospho-L-homoserine + H2O <=> L-Threonine + Orthophosphate (R01466, EC 4.2.3.1). Catalysed by threonine synthase: A7982_09946.

## Glycine cleavage system (module M00621, complete in this genome)
1. Glycine + Lipoylprotein <=> [Protein]-S8-aminomethyldihydrolipoyllysine + CO2 (R03425, EC 1.4.4.2). Catalysed by glycine cleavage system P protein (glycine dehydrogenase) subunit 1: A7982_07220; glycine cleavage system P protein (glycine dehydrogenase) subunit 2: A7982_09091.
2. [Protein]-S8-aminomethyldihydrolipoyllysine + Tetrahydrofolate <=> Dihydrolipoylprotein + 5,10-Methylenetetrahydrofolate + Ammonia (R04125, EC 2.1.2.10). Catalysed by glycine cleavage system T protein (aminomethyltransferase): A7982_07216.
3. Dihydrolipoylprotein => Lipoylprotein. Dihydrolipoylprotein + NAD+ <=> Lipoylprotein + NADH + H+ (R03815, EC 1.8.1.4). Catalysed by dihydrolipoyl dehydrogenase: A7982_08670, A7982_11365.
4. From the substrate of step 2: Glycine + Tetrahydrofolate => Ammonia + 5,10-Methylenetetrahydrofolate. Glycine + Tetrahydrofolate + NAD+ <=> 5,10-Methylenetetrahydrofolate + Ammonia + CO2 + NADH + H+ (R01221, EC 1.4.1.27). Catalysed by glycine cleavage system P protein (glycine dehydrogenase) subunit 1: A7982_07220; glycine cleavage system P protein (glycine dehydrogenase) subunit 2: A7982_09091; dihydrolipoyl dehydrogenase: A7982_08670, A7982_11365; glycine cleavage system T protein (aminomethyltransferase): A7982_07216; glycine cleavage system H protein: A7982_07217.

## Cysteine biosynthesis, homocysteine + serine => cysteine (module M00338, complete in this genome)
1. L-Serine + L-Homocysteine => L-Cystathionine. L-Serine + L-Homocysteine <=> L-Cystathionine + H2O (R01290, EC 4.2.1.22). Catalysed by cystathionine beta-synthase: A7982_12848, A7982_06310, A7982_10099.
2. L-Cystathionine <=> L-Cysteine. L-Cystathionine + H2O <=> L-Cysteine + Ammonia + 2-Oxobutanoate (R01001, EC 4.4.1.1). Catalysed by cystathionine gamma-lyase: A7982_11500.

## Serine biosynthesis, glycerate-3P => serine (module M00020, partly present)
1. 3-Phospho-D-glycerate <=> 3-Phosphonooxypyruvate. 3-Phospho-D-glycerate + NAD+ <=> 3-Phosphonooxypyruvate + NADH + H+ (R01513, EC 1.1.1.95). Catalysed by D-3-phosphoglycerate dehydrogenase / 2-oxoglutarate reductase: A7982_13245, A7982_06376.
2. 3-Phosphonooxypyruvate <=> O-Phospho-L-serine. O-Phospho-L-serine + 2-Oxoglutarate <=> 3-Phosphonooxypyruvate + L-Glutamate (R04173, EC 2.6.1.52). Catalysed by phosphoserine aminotransferase: A7982_01689.
3. O-Phospho-L-serine => L-Serine. Reaction R00582. No gene is listed for this step.

## Further reactions
Glycine <=> L-Serine. 5,10-Methylenetetrahydrofolate + Glycine + H2O <=> Tetrahydrofolate + L-Serine (R00945, EC 2.1.2.1). Catalysed by glycine hydroxymethyltransferase: A7982_07167.
L-Serine => Pyruvate. L-Serine <=> Pyruvate + Ammonia (R00220, EC 4.3.1.17). Catalysed by L-serine dehydratase: A7982_06701.
Betaine aldehyde => Betaine. Betaine aldehyde + NAD+ + H2O <=> Betaine + NADH + 2 H+ (R02565, EC 1.2.1.8). Catalysed by betaine-aldehyde dehydrogenase: A7982_12627.
Betaine aldehyde => Betaine. Betaine aldehyde + NADP+ + H2O <=> Betaine + NADPH + 2 H+ (R02566, EC 1.2.1.8). Catalysed by betaine-aldehyde dehydrogenase: A7982_12627.
L-Threonine <=> Glycine. L-Threonine <=> Glycine + Acetaldehyde (R00751, EC 4.1.2.48). Catalysed by threonine aldolase: A7982_13282, A7982_00552.
Glycine <=> L-2-Amino-3-oxobutanoic acid. Acetyl-CoA + Glycine <=> CoA + L-2-Amino-3-oxobutanoic acid (R00371, EC 2.3.1.29). Catalysed by glycine C-acetyltransferase: A7982_08278.
Aminoacetone => Methylglyoxal. Aminoacetone + H2O + Oxygen <=> Methylglyoxal + Ammonia + Hydrogen peroxide (R02529, EC 1.4.3.4). Catalysed by monoamine oxidase: A7982_12628, A7982_05631, A7982_10137, A7982_09714.
Glycine <=> Glyoxylate. Glycine + 2-Oxoglutarate <=> Glyoxylate + L-Glutamate (R00372, EC 2.6.1.44). Catalysed by alanine-glyoxylate transaminase / serine-glyoxylate transaminase / serine-pyruvate transaminase: A7982_04647.
Glycine <=> L-Allothreonine. L-Allothreonine <=> Glycine + Acetaldehyde (R06171, EC 4.1.2.48). Catalysed by threonine aldolase: A7982_13282, A7982_00552.
L-Allothreonine => L-2-Amino-3-oxobutanoic acid. L-Allothreonine + NADP+ <=> L-2-Amino-3-oxobutanoic acid + NADPH + H+ (R10851, EC 1.1.1.381). Catalysed by 3-hydroxy acid dehydrogenase / malonic semialdehyde reductase: A7982_09462.
L-Threonine => L-2-Amino-3-oxobutanoic acid. L-Threonine + NAD+ <=> L-2-Amino-3-oxobutanoic acid + NADH + H+ (R01465, EC 1.1.1.103). Catalysed by threonine 3-dehydrogenase: A7982_08276.
L-Serine <=> Hydroxypyruvate. L-Serine + Pyruvate <=> Hydroxypyruvate + L-Alanine (R00585, EC 2.6.1.51). Catalysed by alanine-glyoxylate transaminase / serine-glyoxylate transaminase / serine-pyruvate transaminase: A7982_04647.
L-Serine <=> Glycine. L-Serine + Glyoxylate <=> Hydroxypyruvate + Glycine (R00588, EC 2.6.1.45). Catalysed by alanine-glyoxylate transaminase / serine-glyoxylate transaminase / serine-pyruvate transaminase: A7982_04647.
L-Serine => L-Cysteine. L-Serine + Hydrogen sulfide <=> L-Cysteine + H2O (R00891, EC 4.2.1.22). Catalysed by cystathionine beta-synthase: A7982_12848, A7982_06310, A7982_10099.
L-Serine => Phosphatidylserine. CDP-diacylglycerol + L-Serine <=> CMP + Phosphatidylserine (R01800, EC 2.7.8.8). Catalysed by CDP-diacylglycerol---serine O-phosphatidyltransferase: A7982_08772.
L-Serine => L-Tryptophan. L-Serine + Indoleglycerol phosphate <=> L-Tryptophan + D-Glyceraldehyde 3-phosphate + H2O (R02722, EC 4.2.1.20). Catalysed by tryptophan synthase alpha chain: A7982_12982; tryptophan synthase beta chain: A7982_12983.
D-Glycerate => 2-Phospho-D-glycerate. D-Glycerate + ATP <=> 2-Phospho-D-glycerate + ADP (R08572, EC 2.7.1.165). Catalysed by glycerate 2-kinase: A7982_04759.
2-Phospho-D-glycerate <=> 3-Phospho-D-glycerate (R01518, EC 5.4.2.11, 5.4.2.12). Catalysed by 2,3-bisphosphoglycerate-dependent phosphoglycerate mutase: A7982_02749; 2,3-bisphosphoglycerate-independent phosphoglycerate mutase: A7982_07018; 2,3-bisphosphoglycerate-dependent phosphoglycerate mutase: A7982_10982.

## Modules complete in this genome
Cysteine biosynthesis, homocysteine + serine => cysteine (M00338)
Threonine biosynthesis, aspartate => homoserine => threonine (M00018)
Glycine cleavage system (M00621)
